Peptidoglycan recycling in Tabrizicola piscis

Class: Cell wall biogenesis. Proteins placed by automatic annotation (unreviewed entries).

Member: anhydro-N-acetylmuramic acid kinase (EC 2.7.1.170). Genes: anmK (EI545_19630, A0A3S8UB87)
  1,6-anhydro-N-acetyl-beta-muramate + ATP + H2O = N-acetyl-D-muramate 6-phosphate + ADP + H(+) [RHEA:24952]
